Molybdopterin biosynthesis in Flavobacterium aquicola

Class: Cofactor biosynthesis. Proteins placed by automatic annotation (unreviewed entries).

Member: molybdopterin adenylyltransferase (EC 2.7.7.75). Genes: C8P67_106217 (A0A3E0EMQ4)
  molybdopterin + ATP + H(+) = adenylyl-molybdopterin + diphosphate [RHEA:31331]
Member: molybdopterin molybdotransferase (EC 2.10.1.1). Genes: C8P67_106236 (A0A3E0ENA7)
  adenylyl-molybdopterin + molybdate = Mo-molybdopterin + AMP + H(+) [RHEA:35047]
Member: GTP 3',8-cyclase (EC 4.1.99.22). Genes: C8P67_106216 (A0A3E0EK99)
  GTP + AH2 + S-adenosyl-L-methionine = (8S)-3',8-cyclo-7,8-dihydroguanosine 5'-triphosphate + 5'-deoxyadenosine + L-methionine + A + H(+) [RHEA:49576]
